Organism: Helianthus annuus
Source: MapMan bin assignment (PLAZA 5.0)

CDP-diacylglycerol synthase (8):
HanXRQChr04g0123141 HanXRQChr05g0129141 HanXRQChr05g0159751 HanXRQChr06g0169081 HanXRQChr08g0233631 HanXRQChr15g0467811 HanXRQChr15g0470081 HanXRQChr16g0516691

Phosphatidylglycerophosphate synthase (3):
HanXRQChr08g0219381 HanXRQChr14g0460821 HanXRQChr12g0370371

Phosphatidylglycerophosphate phosphatase (2):
HanXRQChr12g0369761, HanXRQChr13g0387431

Phosphatidylglycerophosphate phosphatase (5):
HanXRQChr03g0060611, HanXRQChr03g0093181, HanXRQChr04g0111121, HanXRQChr06g0164491, HanXRQChr12g0376991

MapMan bin: Lipid metabolism > glycerolipid biosynthesis > phosphatidylglycerol
Identifier: 5.2.7
Parent bin: Lipid metabolism > glycerolipid biosynthesis
Child terms with annotated genes: Lipid metabolism > glycerolipid biosynthesis > phosphatidylglycerol > CDP-diacylglycerol synthase (8); Lipid metabolism > glycerolipid biosynthesis > phosphatidylglycerol > phosphatidylglycerophosphate synthase (PGPS) (3); Lipid metabolism > glycerolipid biosynthesis > phosphatidylglycerol > phosphatidylglycerophosphate phosphatase (PGPP) (2); Lipid metabolism > glycerolipid biosynthesis > phosphatidylglycerol > phosphatidylglycerophosphate phosphatase (PTPMT) (5)
